L-lysine biosynthesis via DAP pathway in Altererythrobacter epoxidivorans

Class: Amino-acid biosynthesis. Proteins placed by automatic annotation (unreviewed entries).

Sub-pathway: (S)-tetrahydrodipicolinate from L-aspartate
Step 1 of 4: aspartate kinase (EC 2.7.2.4). Genes: AMC99_00010 (A0A0M4M5C4)
  L-aspartate + ATP = 4-phospho-L-aspartate + ADP [RHEA:23776]
Step 2 of 4: aspartate-semialdehyde dehydrogenase (EC 1.2.1.11). Genes: asd (AMC99_01408, A0A0M3TAA3)
  L-aspartate 4-semialdehyde + phosphate + NADP(+) = 4-phospho-L-aspartate + NADPH + H(+) [RHEA:24284]
Step 3 of 4: 4-hydroxy-tetrahydrodipicolinate synthase (EC 4.3.3.7). Genes: dapA (AMC99_01471, A0A0M4MVW4)
  L-aspartate 4-semialdehyde + pyruvate = (2S,4S)-4-hydroxy-2,3,4,5-tetrahydrodipicolinate + H2O + H(+) [RHEA:34171]
Step 4 of 4: 4-hydroxy-tetrahydrodipicolinate reductase (EC 1.17.1.8). Genes: dapB (AMC99_00232, A0A0M4M5Y6)
  (S)-2,3,4,5-tetrahydrodipicolinate + NAD(+) + H2O = (2S,4S)-4-hydroxy-2,3,4,5-tetrahydrodipicolinate + NADH + H(+) [RHEA:35323]
  (S)-2,3,4,5-tetrahydrodipicolinate + NADP(+) + H2O = (2S,4S)-4-hydroxy-2,3,4,5-tetrahydrodipicolinate + NADPH + H(+) [RHEA:35331]

Sub-pathway: LL-2,6-diaminopimelate from (S)-tetrahydrodipicolinate (succinylase route)
Step 1 of 3: 2,3,4,5-tetrahydropyridine-2,6-dicarboxylate N-succinyltransferase (EC 2.3.1.117). Genes: dapD (AMC99_00418, A0A0M4MF20)
  (S)-2,3,4,5-tetrahydrodipicolinate + succinyl-CoA + H2O = (S)-2-succinylamino-6-oxoheptanedioate + CoA [RHEA:17325]
Step 3 of 3: succinyl-diaminopimelate desuccinylase (EC 3.5.1.18). Genes: dapE (AMC99_00227, A0A0M4MEQ1)
  N-succinyl-(2S,6S)-2,6-diaminopimelate + H2O = (2S,6S)-2,6-diaminopimelate + succinate [RHEA:22608]

Sub-pathway: DL-2,6-diaminopimelate from LL-2,6-diaminopimelate
Step 1 of 1: diaminopimelate epimerase (EC 5.1.1.7). Genes: dapF (AMC99_00713, A0A0M4MFL8)
  (2S,6S)-2,6-diaminopimelate = meso-2,6-diaminopimelate [RHEA:15393]

Sub-pathway: L-lysine from DL-2,6-diaminopimelate
Step 1 of 1: diaminopimelate decarboxylase (EC 4.1.1.20). Genes: lysA (AMC99_01799, A0A0M4MWG3)
  meso-2,6-diaminopimelate + H(+) = L-lysine + CO2 [RHEA:15101]
